One subsystem of EMBL GEMs Carnobacterium iners LMG26642, a genome-scale metabolic model of Carnobacterium iners LMG26642: 4 reactions and 1 gene.
The model file names no subsystems; reactions are grouped by the subsystem or pathway that their identifiers have in BiGG, VMH, KEGG or MetaCyc, so a group may be only a fragment of its pathway.

- Acetyl-CoA + Decanoyl CoA ⇌ 3-Oxododecanoyl-CoA + Coenzyme A in the cytosol. Acetyl CoA C acyltransferase  decanoyl CoA (EC 2.3.1.16), no gene assigned.
- Acetyl-CoA + Dodecanoyl CoA n C120CoA ⇌ 3-Oxotetradecanoyl-CoA + Coenzyme A in the cytosol. Acetyl CoA C acyltransferase  dodecanoyl CoA, no gene assigned.
- Nicotinamide adenine dinucleotide + Decanoyl CoA ⇌ Trans-Dec-2-enoyl-CoA + H+ + Nicotinamide adenine dinucleotide - reduced in the cytosol. Acyl CoA dehydrogenase  decanoyl CoA (EC 1.1.1, 1.3.99.3), encoded by WP_085559251.1.
- Nicotinamide adenine dinucleotide + Dodecanoyl CoA n C120CoA ⇌ H+ + Nicotinamide adenine dinucleotide - reduced + Trans Dodec 2 enoyl CoA in the cytosol. Acyl CoA dehydrogenase  dodecanoyl CoA, encoded by WP_085559251.1.

Subsystem: Lipids